# ATP-dependent chromatin remodeling - Aureococcus anophagefferens
KEGG pathway aaf03082
Organism: Aureococcus anophagefferens (Eukaryotes > Protists > Stramenopiles > Pelagophytes)
The steps and any description are KEGG's general ones. This genome's genes are matched to them by orthology.
Class: Genetic Information Processing > Chromosome

Genes:
  AURANDRAFT_23375: hypothetical protein [K11654; EC 5.6.2.-]
  RUV1 (AURANDRAFT_26802): hypothetical protein [K11654; EC 5.6.2.-]
  AURANDRAFT_26999: hypothetical protein [K11654; EC 5.6.2.-]
  AURANDRAFT_30762: hypothetical protein [K11654; EC 5.6.2.-]
  AURANDRAFT_36628: hypothetical protein [K11654; EC 5.6.2.-]
  AURANDRAFT_37691: hypothetical protein [K11654; EC 5.6.2.-]
  CHR2 (AURANDRAFT_62321): hypothetical protein [K11654; EC 5.6.2.-]
  AURANDRAFT_959: hypothetical protein [K11654; EC 5.6.2.-]
  AURANDRAFT_16670: hypothetical protein [K02326; EC 2.7.7.7]
  MAT3-1 (AURANDRAFT_32735): hypothetical protein [K10752]
  MUT11 (AURANDRAFT_70326): hypothetical protein [K10752]
  AURANDRAFT_72762: hypothetical protein [K10752]
  AURANDRAFT_18932: hypothetical protein [K06067; EC 3.5.1.98]
  AURANDRAFT_69603: hypothetical protein [K06067; EC 3.5.1.98]
  AURANDRAFT_71405: hypothetical protein [K22184]
  AURANDRAFT_69917: hypothetical protein [K05610; EC 3.4.19.12]
  AURANDRAFT_39047: hypothetical protein [K04499; EC 5.6.2.4]
  AURANDRAFT_39278: hypothetical protein [K04499; EC 5.6.2.4]
  AURANDRAFT_30550: hypothetical protein [K11338; EC 5.6.2.3]
  AURANDRAFT_55360: hypothetical protein [K11661; EC 5.6.2.-]
  AURANDRAFT_6211: hypothetical protein [K11341]
  AURANDRAFT_16990: hypothetical protein [K11251]
  AURANDRAFT_16995: hypothetical protein [K11251]
  AURANDRAFT_16997: hypothetical protein [K11251]
  AURANDRAFT_17000: hypothetical protein [K11251]
  AURANDRAFT_17002: hypothetical protein [K11251]
  AURANDRAFT_17013: hypothetical protein [K11251]
  AURANDRAFT_22193: hypothetical protein [K11251]
  AURANDRAFT_33033: hypothetical protein [K11251]
  AURANDRAFT_33039: hypothetical protein [K11251]
  AURANDRAFT_35642: hypothetical protein [K11251]
  AURANDRAFT_58758: hypothetical protein [K11251]
  AURANDRAFT_58825: hypothetical protein [K11251]
  AURANDRAFT_59599: hypothetical protein [K11251]
  AURANDRAFT_59843: hypothetical protein [K11251]
  AURANDRAFT_8471: hypothetical protein [K11251]
  AURANDRAFT_33208: hypothetical protein [K11662]
  AURANDRAFT_53365: hypothetical protein [K11662]
  AURANDRAFT_72240: hypothetical protein [K08874]
